Organism: Sphingomonas rubra. Proteins placed by automatic annotation (unreviewed entries).

Sub-pathway: L-tryptophan from chorismate
Step 2 of 5: anthranilate phosphoribosyltransferase (EC 2.4.2.18). Genes: trpD (SAMN04488241_101206, A0A1I5PU55)
  N-(5-phospho-beta-D-ribosyl)anthranilate + diphosphate = 5-phospho-alpha-D-ribose 1-diphosphate + anthranilate [RHEA:11768]
Step 3 of 5: phosphoribosylanthranilate isomerase (EC 5.3.1.24). Genes: trpF (SAMN04488241_10496, A0A1I5RSQ0)
  N-(5-phospho-beta-D-ribosyl)anthranilate = 1-(2-carboxyphenylamino)-1-deoxy-D-ribulose 5-phosphate [RHEA:21540]
Step 4 of 5: indole-3-glycerol-phosphate synthase (EC 4.1.1.48). Genes: trpC (SAMN04488241_101205, A0A1I5PSX1)
  1-(2-carboxyphenylamino)-1-deoxy-D-ribulose 5-phosphate + H(+) = (1S,2R)-1-C-(indol-3-yl)glycerol 3-phosphate + CO2 + H2O [RHEA:23476]
Step 5 of 5: tryptophan synthase (EC 4.2.1.20). Genes: trpA (SAMN04488241_10494, A0A1I5RSF7), trpB (SAMN04488241_10495, A0A1I5RSN1)
  (1S,2R)-1-C-(indol-3-yl)glycerol 3-phosphate + L-serine = D-glyceraldehyde 3-phosphate + L-tryptophan + H2O [RHEA:10532]

Pathway: L-tryptophan biosynthesis (amino-acid biosynthesis) in Sphingomonas rubra.
